Gut microbiome atlas model msp_0433: Arginine and proline metabolism
Organism: unclassified Lachnospiraceae (metagenomic species pangenome msp_0433)
24 reactions.
The model file names no subsystems; reactions are grouped by the subsystem or pathway that their identifiers have in BiGG, VMH, KEGG or MetaCyc, so a group may be only a fragment of its pathway.

1. L-Arginine carboxy-lyase, EC 4.1.1.19
   L-Arginine + H+ → CO2 + Agmatine  (cytosol)

2. Agmatine iminohydrolase, EC 3.5.3.12
   H2O + Agmatine → NH3 + N-Carbamoylputrescine  (cytosol)

3. N-Carbamoylputrescine amidohydrolase, EC 3.5.1.53
   H2O + 2 H+ + N-Carbamoylputrescine → CO2 + NH3 + Putrescine  (cytosol)

4. 4-Aminobutyraldehyde:NAD+ oxidoreductase, EC 1.2.1.3
   H2O + NADP + 4-Aminobutanal → NADPH + 2 H+ + GABA  (cytosol)

5. N2-Acetyl-L-ornithine:2-oxoglutarate aminotransferase, EC 2.6.1.11
   2-Oxoglutarate + N-Acetylornithine ⇌ L-Glutamate + 2-Acetamido-5-oxopentanoate  (cytosol)

6. ATP:L-glutamate 5-phosphotransferase, EC 2.7.2.11
   ATP + L-Glutamate + H+ ⇌ ADP + L-Glutamyl 5-phosphate  (cytosol)

7. L-Glutamate-5-semialdehyde:NADP+ 5-oxidoreductase (phosphorylationg), EC 1.2.1.41
   NADP + Phosphate + L-Glutamate5-semialdehyde ⇌ NADPH + L-Glutamyl 5-phosphate  (cytosol)

8. Acetyl-CoA:L-glutamate N-acetyltransferase, EC 2.3.1.1
   Acetyl-CoA + L-Glutamate → CoA + H+ + N-Acetyl-L-glutamate  (cytosol)

9. N2-Acetyl-L-ornithine:L-glutamate N-acetyltransferase, EC 2.3.1.35
   L-Glutamate + N-Acetylornithine ⇌ Ornithine + N-Acetyl-L-glutamate  (cytosol)

10. L-Ornithine carboxy-lyase, EC 4.1.1.17
   Ornithine + H+ → CO2 + Putrescine  (cytosol)

11. L-Ornithine ammonia-lyase(cyclizing), EC 4.3.1.12
   Ornithine → NH3 + H+ + L-Proline  (cytosol)

12. L-Proline:NAD+ 5-oxidoreductase, EC 1.5.1.2
   NAD + L-Proline ⇌ NADH + H+ + 1-Pyrroline-5-carboxylate  (cytosol)

13. L-Proline:NADP+ 5-oxidoreductase, EC 1.5.1.2
   NADP + L-Proline ⇌ NADPH + H+ + 1-Pyrroline-5-carboxylate  (cytosol)

14. Carbamoyl-phosphate:L-ornithine carbamoyltransferase, EC 2.1.3.3
   Ornithine + Carbamoylphosphate → Phosphate + 2 H+ + Citrulline  (cytosol)

15. L-Arginine,NADPH:oxygen oxidoreductase (nitric-oxide-forming), EC 1.14.13.39
   3 NADPH + 4 O2 + 2 L-Arginine + 3 H+ ⇌ 4 H2O + 3 NADP + 2 Citrulline + 2 NO  (cytosol)

16. ATP:N-acetyl-L-glutamate 5-phosphotransferase, EC 2.7.2.8
   ATP + H+ + N-Acetyl-L-glutamate ⇌ ADP + n-acetylglutamyl-phosphate  (cytosol)

17. N-Acetyl-L-glutamate-5-semialdehyde:NADP+ 5-oxidoreductase, EC 1.2.1.38
   NADP + Phosphate + 2-Acetamido-5-oxopentanoate ⇌ NADPH + n-acetylglutamyl-phosphate  (cytosol)

18. 4-aminobutanal:NAD+ 1-oxidoreductase, EC 1.2.1.19, 1.2.1.3
   H2O + NAD + 4-Aminobutanal → NADH + 2 H+ + GABA  (cytosol)

19. D-Proline:oxygen oxidoreductase (deaminating), EC 1.4.3.3
   O2 + D-Proline → H2O2 + 1-Pyrroline-2-carboxylate  (cytosol)

20. trans-4-Hydroxy-L-proline:NAD+ 5-oxidoreductase, EC 1.5.1.2, 1.5.1.12
   NAD + trans-4-Hydroxy-L-proline ⇌ NADH + H+ + 3-Hydroxy-L-1-pyrroline-5-carboxylate  (cytosol)

21. trans-4-Hydroxy-L-proline:NADP+ 5-oxidoreductase, EC 1.5.1.2, 1.5.1.12
   NADP + trans-4-Hydroxy-L-proline ⇌ NADPH + H+ + 3-Hydroxy-L-1-pyrroline-5-carboxylate  (cytosol)

22. cis-4-Hydroxy-D-proline:oxygen oxidoreductase (deaminating), EC 1.4.3.3
   O2 + cis-4-Hydroxy-D-proline → H2O2 + 1-Pyrroline-4-hydroxy-2-carboxylate  (cytosol)

23. N4-Acetylaminobutanal:NAD+ oxidoreductase, EC 1.2.1.3
   H2O + NAD + N4-Acetylaminobutanal → NADH + 2 H+ + 4-Acetamidobutanoate  (cytosol)

24. carbamoyl-phosphate:N2-succinyl-L-ornithine carbamoyltransferase, EC 2.1.3.11
   Carbamoylphosphate + N2-Succinyl-L-ornithine ⇌ Phosphate + N-Succinyl-L-citrulline  (cytosol)